# Nutrient uptake > metal homeostasis > copper

Organism: Spirodela polyrhiza
Source: MapMan bin assignment (PLAZA 5.0)

Nutrient uptake > metal homeostasis > copper > regulation (3):
Spipo17G0016400, Spipo29G0024000, Spipo3G0044800

Nutrient uptake > metal homeostasis > copper > uptake transport (6):
- Spipo29G0027300
- Spipo29G0027200
- Spipo0G0030200
- Spipo23G0010200
- Spipo20G0009800
- Spipo23G0010100

Identifier: 25.4.3
Parent bin: Nutrient uptake > metal homeostasis
Child terms with annotated genes: Nutrient uptake > metal homeostasis > copper > regulation (3); Nutrient uptake > metal homeostasis > copper > uptake transport (6)
